# Lipid metabolism > fatty acid metabolism > acetyl-CoA generation

Organism: Zea mays
Source: MapMan bin assignment (MapMan store resource 537)

Lipid metabolism > fatty acid metabolism > acetyl-CoA generation > plastidial pyruvate kinase (6):
- LOC100193244 (uncharacterized LOC100193244)
- LOC100272951 (uncharacterized LOC100272951)
- LOC100272999 (Pyruvate kinase)
- LOC100273990 (uncharacterized LOC100273990)
- LOC103644177 (pyruvate kinase isozyme A, chloroplastic)
- LOC606466 (Pyruvate kinase)

Lipid metabolism > fatty acid metabolism > acetyl-CoA generation > plastidial pyruvate dehydrogenase complex (9):
- LOC100285796 (dihydrolipoyllysine-residue acetyltransferase component of pyruvatedehydrogenase complex)
- LOC100272519 (uncharacterized LOC100272519)
- LOC100192900 (uncharacterized LOC100192900)
- LOC100279373 (uncharacterized LOC100279373)
- LOC100383599 (uncharacterized LOC100383599)
- LOC100274483 (dihydrolipoamide acetyl transferase)
- LOC100272834 (Pyruvate dehydrogenase E1 component subunit alpha-3 chloroplastic)
- LOC100282233 (uncharacterized LOC100282233)
- LOC100284103 (pyruvate dehydrogenase E1 component subunit beta)

Lipid metabolism > fatty acid metabolism > acetyl-CoA generation > plastidial acetyl-CoA synthetase (2):
- LOC100279194 (uncharacterized LOC100279194)
- LOC103646525 (acetyl-coenzyme A synthetase, chloroplastic/glyoxysomal)

Lipid metabolism > fatty acid metabolism > acetyl-CoA generation > malonyl-CoA decarboxylase (1):
LOC103647398

Identifier: 5.1.2
Parent bin: Lipid metabolism > fatty acid metabolism
Child terms with annotated genes: Lipid metabolism > fatty acid metabolism > acetyl-CoA generation > plastidial pyruvate kinase (6); Lipid metabolism > fatty acid metabolism > acetyl-CoA generation > plastidial pyruvate dehydrogenase complex (9); Lipid metabolism > fatty acid metabolism > acetyl-CoA generation > plastidial acetyl-CoA synthetase (2); Lipid metabolism > fatty acid metabolism > acetyl-CoA generation > malonyl-CoA decarboxylase (1)
